Organism: Cucumis sativus L.
Source: MapMan bin assignment (PLAZA 5.0)

Genes assigned to this bin (2):
- CsaV3_3G035840
- CsaV3_6G036560

MapMan bin: Nucleotide metabolism > purines > salvage pathway > adenosine kinase
Identifier: 6.1.3.3
Parent bin: Nucleotide metabolism > purines > salvage pathway
